Organism: Syntrophaceticus schinkii. Proteins placed by automatic annotation (unreviewed entries).

Sub-pathway: alpha-ribazole from 5,6-dimethylbenzimidazole
Step 1 of 2: nicotinate-nucleotide--dimethylbenzimidazole phosphoribosyltransferase (EC 2.4.2.21). Genes: cobT (SSCH_1390003, A0A0B7MBU0), cobT (SSCH_1390004, A0A0B7MD30), cobT (SSCH_2520002, A0A0B7MLE9)
  5,6-dimethylbenzimidazole + nicotinate beta-D-ribonucleotide = alpha-ribazole 5'-phosphate + nicotinate + H(+) [RHEA:11196]

Pathway: alpha-ribazole biosynthesis (nucleoside biosynthesis) in Syntrophaceticus schinkii.
